MapMan bin: Protein translocation > chloroplast > inner envelope TIC translocation system > TIC-20 complex > component Tic20-I/IV
Species: Salvia bowleyana
Database: MapMan bin assignment (PLAZA 5.0)
Identifier: 23.1.3.1.1
Parent bin: Protein translocation > chloroplast > inner envelope TIC translocation system > TIC-20 complex

Genes assigned to this bin (1):
- SalBow5G0072
